Pathway: Porphyrin metabolism - Paralichthys olivaceus (Japanese flounder)
KEGG pathway pov00860
Organism: Paralichthys olivaceus (Japanese flounder) (Eukaryotes > Animals > Fishes > other Teleostei)
Projected from a reference pathway through KEGG orthologs, so not all of it need apply to this organism.
Class: Metabolism > Metabolism of cofactors and vitamins

[Heme biosynthesis, animals and fungi, glycine => heme (module M00868, complete in this genome)]
1) Glycine => 5-Aminolevulinate. Succinyl-CoA + Glycine <=> 5-Aminolevulinate + CoA + CO2 (R00830, EC 2.3.1.37). Catalysed by 5-aminolevulinate synthase: alas1 (109635582).
2) 5-Aminolevulinate => Porphobilinogen. 2 5-Aminolevulinate <=> Porphobilinogen + 2 H2O (R00036, EC 4.2.1.24). Catalysed by porphobilinogen synthase: alad (109640904).
3) Porphobilinogen => Hydroxymethylbilane. 4 Porphobilinogen + H2O <=> Hydroxymethylbilane + 4 Ammonia (R00084, EC 2.5.1.61). Catalysed by hydroxymethylbilane synthase: hmbs (109634583).
4) Hydroxymethylbilane => Uroporphyrinogen III. Hydroxymethylbilane <=> Uroporphyrinogen III + H2O (R03165, EC 4.2.1.75). Catalysed by uroporphyrinogen-III synthase: uros (109626971).
5) Uroporphyrinogen III => Coproporphyrinogen III. Uroporphyrinogen III <=> Coproporphyrinogen III + 4 CO2 (R03197, EC 4.1.1.37). Catalysed by uroporphyrinogen decarboxylase: urod (109637321).
6) Coproporphyrinogen III => Protoporphyrinogen IX. Coproporphyrinogen III + Oxygen <=> Protoporphyrinogen IX + 2 CO2 + 2 H2O (R03220, EC 1.3.3.3). Catalysed by coproporphyrinogen III oxidase: cpox (109625877).
7) Protoporphyrinogen IX => Protoporphyrin. Protoporphyrinogen IX + 3 Oxygen <=> Protoporphyrin + 3 Hydrogen peroxide (R03222, EC 1.3.3.4). Catalysed by protoporphyrinogen/coproporphyrinogen III oxidase: ppox (109632208).
8) Protoporphyrin => Heme. Protoporphyrin + Fe2+ <=> Heme + 2 H+ (R00310, EC 4.98.1.1). Catalysed by protoporphyrin/coproporphyrin ferrochelatase: fech (109641050).

[Heme biosynthesis, bacteria, glutamyl-tRNA => coproporphyrin III => heme (module M00926, partly present)]
1) L-Glutamyl-tRNA(Glu) => (S)-4-Amino-5-oxopentanoate. Reaction R04109. No gene is listed for this step.
2) (S)-4-Amino-5-oxopentanoate => 5-Aminolevulinate. Reaction R02272. No gene is listed for this step.
3) 5-Aminolevulinate => Porphobilinogen. Reaction R00036 (alad), as in step 2 of module M00868.
4) Porphobilinogen => Hydroxymethylbilane. Reaction R00084 (hmbs), as in step 3 of module M00868.
5) Hydroxymethylbilane => Uroporphyrinogen III. Reaction R03165 (uros), as in step 4 of module M00868.
6) Uroporphyrinogen III => Coproporphyrinogen III. Reaction R03197 (urod), as in step 5 of module M00868.
7) Coproporphyrinogen III => Coproporphyrin III. Coproporphyrinogen III + 3 Oxygen <=> Coproporphyrin III + 3 Hydrogen peroxide (R04178, EC 1.3.3.15). Catalysed by protoporphyrinogen/coproporphyrinogen III oxidase: ppox.
8) Coproporphyrin III => Fe-coproporphyrin III. Fe-coproporphyrin III + 2 H+ <=> Coproporphyrin III + Fe2+ (R11329, EC 4.99.1.9). Catalysed by protoporphyrin/coproporphyrin ferrochelatase: fech.
9) Fe-coproporphyrin III => Heme. Reaction R11522. No gene is listed for this step.

[Further reactions]
* L-Glutamate => L-Glutamyl-tRNA(Glu). tRNA(Glu) + L-Glutamate + ATP <=> L-Glutamyl-tRNA(Glu) + Diphosphate + AMP (R05578, EC 6.1.1.17). Catalysed by glutamyl-tRNA synthetase: ears2 (109643548); bifunctional glutamyl/prolyl-tRNA synthetase: eprs1 (109625015).
* Cob(II)yrinate a,c diamide => Adenosyl cobyrinate a,c diamide. 2 ATP + 2 Cob(II)yrinate a,c diamide + [Reduced NADPH---hemoprotein reductase] <=> 2 Triphosphate + 2 Adenosyl cobyrinate a,c diamide + [Oxidized NADPH---hemoprotein reductase] (R12184, EC 2.5.1.17). Catalysed by cob(I)alamin adenosyltransferase: mmab (109638220).
* Cob(I)yrinate a,c diamide => Adenosyl cobyrinate a,c diamide. Cob(I)yrinate a,c diamide + ATP <=> Adenosyl cobyrinate a,c diamide + Triphosphate (R05220, EC 2.5.1.17). Catalysed by cob(I)alamin adenosyltransferase: mmab.
* Uroporphyrinogen I => Coproporphyrinogen I. Uroporphyrinogen I <=> Coproporphyrinogen I + 4 CO2 (R04972, EC 4.1.1.37). Catalysed by uroporphyrinogen decarboxylase: urod.
* Heme <=> Biliverdin + Fe2+. Heme + 3 [Reduced NADPH---hemoprotein reductase] + 3 Oxygen <=> Biliverdin + CO + Fe2+ + 3 [Oxidized NADPH---hemoprotein reductase] + 3 H2O (R00311, EC 1.14.14.18). Catalysed by heme oxygenase 2: hmox2a (109627342), hmox2b (109638714).
* Fe2+ => Fe3+. Oxygen + 4 Fe2+ + 4 H+ <=> 4 Fe3+ + 2 H2O (R00078, EC 1.16.3.1). Catalysed by ferritin heavy chain: fth1b (109624597), fth1a (109625117), 109627169, 109644868; ceruloplasmin: cp (109641597); hephaestin: hephl1b (109628553); frataxin: fxn (109640149).
* Biliverdin => Bilirubin. Bilirubin + NAD+ <=> Biliverdin + NADH + H+ (R02391, EC 1.3.1.24). Catalysed by biliverdin reductase: blvra (109637664); biliverdin reductase / flavin reductase: blvrb (109630121).
* Bilirubin => Bilirubin beta-diglucuronide. 2 UDP-glucuronate + Bilirubin <=> 2 UDP + Bilirubin beta-diglucuronide (R02389, EC 2.4.1.17). Catalysed by glucuronosyltransferase: 109624913, 109631305, 109635641, 109637105, 109647733, 109647803.
* Bilirubin beta-diglucuronide => D-Urobilinogen. Bilirubin beta-diglucuronide + 2 H2O + 3 Reduced acceptor <=> D-Urobilinogen + 2 D-Glucuronate + 3 Acceptor (R04979, EC 3.2.1.31). Catalysed by beta-glucuronidase: gusb (109628769).
* Biliverdin => Bilirubin. Bilirubin + NADP+ <=> Biliverdin + NADPH + H+ (R02393, EC 1.3.1.24). Catalysed by biliverdin reductase: blvra; biliverdin reductase / flavin reductase: blvrb.
* Heme => Cytochrome c. Cytochrome c <=> Apocytochrome c + Heme (R02480, EC 4.4.1.17). Catalysed by cytochrome c heme-lyase: hccsb (109638441).
* Heme => Heme O. Heme + H2O + trans,trans-Farnesyl diphosphate <=> Heme O + Diphosphate (R07411, EC 2.5.1.141). Catalysed by heme o synthase: 109644945.
* Heme O => Heme A. Heme O + H2O + 2 Acceptor <=> Heme A + 2 Reduced acceptor (R07412, EC 1.17.99.9). Catalysed by heme a synthase: cox15 (109633906).
* Cob(I)alamin => Cobamide coenzyme. ATP + Cob(I)alamin <=> Triphosphate + Cobamide coenzyme (R01492, EC 2.5.1.17). Catalysed by cob(I)alamin adenosyltransferase: mmab.
* Cobinamide => Adenosyl cobinamide. ATP + Cobinamide <=> Triphosphate + Adenosyl cobinamide (R07268, EC 2.5.1.17). Catalysed by cob(I)alamin adenosyltransferase: mmab.

[Modules complete in this genome]
* Heme biosynthesis, animals and fungi, glycine => heme (M00868)
